Nitrotoluene degradation - Kolteria novifilia
KEGG pathway knv00633
Organism: Kolteria novifilia (Prokaryotes > Bacteria > Planctomycetota > Kolteria)
Projected from a reference pathway through KEGG orthologs, so not all of it need apply to this organism.
Only part of this genome's gene assignments is listed here.
Class: Metabolism > Xenobiotics biodegradation and metabolism

## Reactions
2,4-Dinitrotoluene => 4-Methyl-5-nitrocatechol. 2,4-Dinitrotoluene + NADH + Oxygen + H+ <=> 4-Methyl-5-nitrocatechol + NAD+ + Nitrite (R09233, EC 1.14.12.24). Catalysed by naphthalene 1,2-dioxygenase ferredoxin component: ndoA (Pan216_50810).
